Type II secretion/Type IV pili in Blastomonas RAC04

Genome GCF_001713435.1 (Alphaproteobacteria); 10 of 27 orthologous groups present.

- GspC, Type II secretion system/type IV pili GspC/PulC/PilP protein, contains PDZ domain (COG3031): BSY18_RS09210 (WP_083231390.1, 298 aa)
- GspD, Type II/type III secretion systems/type IV pilus secretin GspD/PulD/PilQ/YscC/InvG/EscC/HrcC,GspD/ SctC family (COG1450): BSY18_RS09205 (WP_069050387.1, 730 aa)
- GspE, Type II secretion system/type IV pilus assembly ATPase GspE/PulE/PilB (COG2804): BSY18_RS09200 (WP_083231389.1, 529 aa)
- GspF, Type II secretion system/type IV pilus membrane platform protein GspF/PulF/PilC (COG1459): BSY18_RS09195 (WP_054136706.1, 401 aa)
- GspN, Type II secretion system protein GspN/PulN (COG6001): BSY18_RS12455 (WP_069050809.1, 240 aa)
- GspO, Type II secretion system/type IV prepilin peptidase GspO/PulO/PilD (COG1989): BSY18_RS06780 (WP_171900186.1, 252 aa)
- GspO, Type II secretion system/type IV prepilin peptidase GspO/PulO/PilD (COG2165): BSY18_RS09190 (WP_054136707.1, 156 aa)
- PulJ, Type II secretion system protein PulJ/XcpW (COG4795): BSY18_RS01015 (WP_150126176.1, 217 aa)
- PilF, Type IV pilus assembly pilotin PilF, contains TPR repeats (COG3063): BSY18_RS02615 (WP_069049556.1, 590 aa), BSY18_RS12115 (WP_069050763.1, 691 aa)
- PilV, Type IV pilus minor pilin/pseudopilin PilV (COG4967): BSY18_RS01010 (WP_054133491.1, 125 aa)
Not found in this genome: EpsS (COG6003), FimT (COG4970), GspL (COG4972), GspM (COG3166), GspS (COG6002), ComE (COG4796), PilO (COG3167), FimV (COG3170), PilA (COG4969), PilE (COG4968), PilJ (COG6004), PilT (COG2805), PilW (COG4966), PilX (COG4726), PilY1 (COG3419), PilX2 (COG6006), PilY2 (COG6005)
